Organism: Cettia cetti. Proteins placed by automatic annotation (unreviewed entries).

Other members. Genes: Cyp17a1 (CETCET_R02725, A0A7L3QIZ7)

Pathway: steroid biosynthesis (lipid metabolism) in Cettia cetti.
